MapMan bin: Protein translocation > chloroplast > thylakoid membrane SRP insertion system > TIC-to-SRP handover factor (LTD)
Species: Lotus japonicus
Database: MapMan bin assignment (MapMan store resource 543)
Identifier: 23.1.7.1
Parent bin: Protein translocation > chloroplast > thylakoid membrane SRP insertion system

Genes assigned to this bin (1):
- lotjagi6g1v0163300
